A KEGG organism pathway
Organism: Kangiella profundi (Prokaryotes > Bacteria > other Gammaproteobacteria > Kangiella)
Genes are placed on KEGG's reference pathway by orthology. The organism may not use every step.

Reaction sequence 1:
(1) L-Serine <=> O-Acetyl-L-serine. L-Serine + Acetyl-CoA <=> O-Acetyl-L-serine + CoA (R00586, EC 2.3.1.30). Catalysed by serine O-acetyltransferase: cysE (CW740_07095).
(2) O-Acetyl-L-serine + Hydrogen sulfide => L-Cysteine. O-Acetyl-L-serine + Hydrogen sulfide <=> L-Cysteine + Acetate (R00897, EC 2.5.1.47). Catalysed by cysteine synthase: CW740_00360, cysK (CW740_04780).

Reaction sequence 2:
(1) L-Serine + L-Homocysteine => L-Cystathionine. L-Serine + L-Homocysteine <=> L-Cystathionine + H2O (R01290, EC 4.2.1.22). Catalysed by cystathionine beta-synthase: CW740_08255.
(2) L-Cystathionine <=> L-Cysteine. L-Cystathionine + H2O <=> L-Cysteine + Ammonia + 2-Oxobutanoate (R01001, EC 4.4.1.1). Catalysed by cystathionine gamma-lyase: CW740_08245.

Reaction sequence 3 (genes listed for only part of it):
(1) L-Aspartate => 4-Phospho-L-aspartate. ATP + L-Aspartate <=> ADP + 4-Phospho-L-aspartate (R00480, EC 2.7.2.4). Catalysed by bifunctional aspartokinase / homoserine dehydrogenase 2: CW740_04800; bifunctional diaminopimelate decarboxylase / aspartate kinase: CW740_08520, CW740_10045.
(2) 4-Phospho-L-aspartate => L-Aspartate 4-semialdehyde. L-Aspartate 4-semialdehyde + Orthophosphate + NADP+ <=> 4-Phospho-L-aspartate + NADPH + H+ (R02291, EC 1.2.1.11). Catalysed by aspartate-semialdehyde dehydrogenase: CW740_06975.
(3) L-Aspartate 4-semialdehyde <=> L-Homoserine. L-Homoserine + NAD+ <=> L-Aspartate 4-semialdehyde + NADH + H+ (R01773, EC 1.1.1.3). Catalysed by bifunctional aspartokinase / homoserine dehydrogenase 2: CW740_04800. Alternatively: L-Homoserine + NADP+ <=> L-Aspartate 4-semialdehyde + NADPH + H+ (R01775, EC 1.1.1.3). Catalysed by bifunctional aspartokinase / homoserine dehydrogenase 2: CW740_04800.
(4) L-Homoserine <=> O-Succinyl-L-homoserine. Succinyl-CoA + L-Homoserine <=> CoA + O-Succinyl-L-homoserine (R01777, EC 2.3.1.46). Catalysed by homoserine O-acetyltransferase/O-succinyltransferase: CW740_04790.
(5) O-Succinyl-L-homoserine => L-Cystathionine. O-Succinyl-L-homoserine + L-Cysteine <=> L-Cystathionine + Succinate (R03260, EC 2.5.1.48). Catalysed by cystathionine gamma-synthase: metB (CW740_04795).
(6) From the product of step 3: L-Homoserine => O-Phospho-L-homoserine. Reaction R01771. No gene is listed for this step.
(7) O-Phospho-L-homoserine => L-Cystathionine. Reaction R13363. No gene is listed for this step.
(8) L-Cystathionine => L-Homocysteine. Reaction R01286. No gene is listed for this step.
(9) L-Homocysteine => L-Methionine. 5-Methyltetrahydrofolate + L-Homocysteine <=> Tetrahydrofolate + L-Methionine (R00946, EC 2.1.1.13). Catalysed by 5-methyltetrahydrofolate--homocysteine methyltransferase: CW740_04830.

Reaction sequence 4 (genes listed for only part of it):
(1) L-Methionine => S-Adenosyl-L-methionine. Orthophosphate + Diphosphate + S-Adenosyl-L-methionine <=> ATP + L-Methionine + H2O (R00177, EC 2.5.1.6). Catalysed by S-adenosylmethionine synthetase: CW740_00935.
(2) S-Adenosyl-L-methionine => S-Adenosyl-L-homocysteine. Reaction R04858. No gene is listed for this step.
(3) S-Adenosyl-L-homocysteine => L-Homocysteine. S-Adenosyl-L-homocysteine + H2O <=> Adenosine + L-Homocysteine (R00192, EC 3.13.2.1). Catalysed by adenosylhomocysteinase: CW740_00930, CW740_08755.
(4) L-Serine + L-Homocysteine => L-Cystathionine. Reaction R01290 (CW740_08255), as in step 1 of reaction sequence 2.

Further reactions:
S-Adenosyl-L-methionine => S-Adenosylmethioninamine. S-Adenosyl-L-methionine + H+ <=> S-Adenosylmethioninamine + CO2 (R00178, EC 4.1.1.50). Catalysed by S-adenosylmethionine decarboxylase: speD (CW740_05410).
S-Adenosylmethioninamine => 5'-Methylthioadenosine. S-Adenosylmethioninamine + Putrescine <=> 5'-Methylthioadenosine + Spermidine (R01920, EC 2.5.1.16). Catalysed by spermidine synthase: CW740_08235, CW740_05405.
5'-Methylthioadenosine => S-Methyl-5-thio-D-ribose 1-phosphate. 5'-Methylthioadenosine + Orthophosphate <=> Adenine + S-Methyl-5-thio-D-ribose 1-phosphate (R01402, EC 2.4.2.28). Catalysed by purine-nucleoside/S-methyl-5'-thioadenosine phosphorylase / adenosine deaminase: CW740_05160.
L-Methionine => Methanethiol. L-Methionine + H2O <=> Methanethiol + Ammonia + 2-Oxobutanoate (R00654, EC 4.4.1.11). Catalysed by methionine-gamma-lyase: megL (CW740_06770).
5'-Methylthioadenosine => 5'-S-Methyl-5'-thioinosine. 5'-Methylthioadenosine + H2O <=> 5'-S-Methyl-5'-thioinosine + Ammonia (R09660, EC 3.5.4.31). Catalysed by 5-methylthioadenosine/S-adenosylhomocysteine deaminase: CW740_04100.
S-Inosyl-L-homocysteine => S-Adenosyl-L-homocysteine. S-Adenosyl-L-homocysteine + H2O <=> S-Inosyl-L-homocysteine + Ammonia (R00193, EC 3.5.4.28). Catalysed by 5-methylthioadenosine/S-adenosylhomocysteine deaminase: CW740_04100.
L-Homoserine => O-Acetyl-L-homoserine. Acetyl-CoA + L-Homoserine <=> CoA + O-Acetyl-L-homoserine (R01776, EC 2.3.1.31). Catalysed by homoserine O-acetyltransferase/O-succinyltransferase: CW740_04790.
O-Acetyl-L-homoserine => L-Homocysteine. O-Acetyl-L-homoserine + Thiosulfate + Thioredoxin + H+ <=> L-Homocysteine + Sulfite + Thioredoxin disulfide + Acetate (R02026). Catalysed by cystathionine gamma-synthase: metB.
O-Acetyl-L-homoserine => L-Cystathionine. O-Acetyl-L-homoserine + L-Cysteine <=> L-Cystathionine + Acetate (R03217, EC 2.5.1.48). Catalysed by cystathionine gamma-synthase: metB.
O-Succinyl-L-homoserine => 2-Oxobutanoate. O-Succinyl-L-homoserine + H2O <=> 2-Oxobutanoate + Succinate + Ammonia (R00999, EC 2.5.1.48). Catalysed by cystathionine gamma-synthase: metB.
(S)-2-Aminobutanoate => gamma-L-Glutamyl-L-2-aminobutyrate. ATP + L-Glutamate + (S)-2-Aminobutanoate <=> ADP + Orthophosphate + gamma-L-Glutamyl-L-2-aminobutyrate (R10993, EC 6.3.2.2). Catalysed by glutamate---cysteine ligase: CW740_03735.
gamma-L-Glutamyl-L-2-aminobutyrate => Ophthalmate. ATP + gamma-L-Glutamyl-L-2-aminobutyrate + Glycine <=> ADP + Orthophosphate + Ophthalmate (R10994, EC 6.3.2.3). Catalysed by glutathione synthase: CW740_00870.
O-Succinyl-L-homoserine => L-Homocysteine. O-Succinyl-L-homoserine + Hydrogen sulfide <=> L-Homocysteine + Succinate (R01288, EC 2.5.1.48). Catalysed by cystathionine gamma-synthase: metB.
L-Cysteine <=> Pyruvate. L-Cysteine + H2O <=> Hydrogen sulfide + Pyruvate + Ammonia (R00782, EC 4.4.1.1). Catalysed by cystathionine gamma-lyase: CW740_08245.
3-Sulfino-L-alanine => 3-Sulfinylpyruvate. 3-Sulfino-L-alanine + 2-Oxoglutarate <=> 3-Sulfinylpyruvate + L-Glutamate (R02619, EC 2.6.1.1). Catalysed by aspartate aminotransferase: CW740_04190.
L-Cysteine <=> Mercaptopyruvate. L-Cysteine + 2-Oxoglutarate <=> Mercaptopyruvate + Glutamate (R00896, EC 2.6.1.1). Catalysed by aspartate aminotransferase: CW740_04190.
L-Cysteate <=> 3-Sulfopyruvate. L-Cysteate + 2-Oxoglutarate <=> 3-Sulfopyruvate + L-Glutamate (R02433, EC 2.6.1.1). Catalysed by aspartate aminotransferase: CW740_04190.
L-Cystine => Thiocysteine. L-Cystine + H2O <=> Pyruvate + Ammonia + Thiocysteine (R02408, EC 4.4.1.1). Catalysed by cystathionine gamma-lyase: CW740_08245.
L-Serine => Dehydroalanine. L-Serine <=> Dehydroalanine + H2O (R00590, EC 4.3.1.17). Catalysed by L-serine dehydratase: CW740_07645.
O-Phospho-L-serine <=> 3-Phosphonooxypyruvate. O-Phospho-L-serine + 2-Oxoglutarate <=> 3-Phosphonooxypyruvate + L-Glutamate (R04173, EC 2.6.1.52). Catalysed by phosphoserine aminotransferase: CW740_04110.
3-Phosphonooxypyruvate <=> 3-Phospho-D-glycerate. 3-Phospho-D-glycerate + NAD+ <=> 3-Phosphonooxypyruvate + NADH + H+ (R01513, EC 1.1.1.95). Catalysed by D-3-phosphoglycerate dehydrogenase / 2-oxoglutarate reductase: CW740_11625.
O-Phospho-L-serine => L-Cysteine. O-Phospho-L-serine + Hydrogen sulfide <=> L-Cysteine + Orthophosphate (R07274, EC 2.5.1.47). Catalysed by cysteine synthase: CW740_00360, cysK.
1-Aminocyclopropane-1-carboxylate => 2-Oxobutanoate. 1-Aminocyclopropane-1-carboxylate + H2O <=> 2-Oxobutanoate + Ammonia (R00997, EC 3.5.99.7). Catalysed by 1-aminocyclopropane-1-carboxylate deaminase: CW740_09785.
L-Methionine S-oxide => L-Methionine. L-Methionine + Thioredoxin disulfide + H2O <=> L-Methionine S-oxide + Thioredoxin (R02025, EC 1.8.4.14). Catalysed by L-methionine (R)-S-oxide reductase: CW740_07300.
(2R)-3-Sulfolactate <=> 3-Sulfopyruvate. (2R)-3-Sulfolactate + NAD+ <=> 3-Sulfopyruvate + NADH + H+ (R07136, EC 1.1.1.37). Catalysed by malate dehydrogenase: CW740_11415.

The pathway described above: Cysteine and methionine metabolism - Kangiella profundi
KEGG pathway kpd00270
Class: Metabolism > Amino acid metabolism

Cysteine and methionine are sulfur-containing amino acids. Cysteine is synthesized from serine through different pathways in different organism groups. In bacteria and plants, cysteine is converted from serine (via acetylserine) by transfer of hydrogen sulfide. In animals, methionine-derived homocysteine is used as sulfur source and its condensation product with serine (cystathionine) is converted to cysteine. Cysteine is metabolized to pyruvate in multiple routes. Methionine is an essential amino acid, which animals cannot synthesize. In bacteria and plants, methionine is synthesized from aspartate. S-Adenosylmethionine (SAM), synthesized from methionine and ATP, is a methyl group donor in many important transfer reactions including DNA methylation for regulation of gene expression. SAM may also be used to regenerate methionine in the methionine salvage pathway.

Modules complete in this genome:
Cysteine biosynthesis, serine => cysteine (M00021)
Cysteine biosynthesis, homocysteine + serine => cysteine (M00338)
